# beta-Alanine metabolism - Rhizobium leguminosarum bv. trifolii CB782
KEGG pathway rlu00410
Organism: Rhizobium leguminosarum bv. trifolii CB782 (Prokaryotes > Bacteria > Alphaproteobacteria > Rhizobium)
Genes are placed on KEGG's reference pathway by orthology. The organism may not use every step.
Class: Metabolism > Metabolism of other amino acids

Pyrimidine degradation, uracil => beta-alanine, thymine => 3-aminoisobutanoate (module M00046, complete in this genome):
1) Uracil <=> 5,6-Dihydrouracil. 5,6-Dihydrouracil + NAD+ <=> Uracil + NADH + H+ (R00977, EC 1.3.1.1). Catalysed by dihydropyrimidine dehydrogenase (NAD+) subunit PreT: RLEG12_26400; dihydropyrimidine dehydrogenase (NAD+) subunit PreA: RLEG12_26405.
2) 5,6-Dihydrouracil <=> 3-Ureidopropionate. 5,6-Dihydrouracil + H2O <=> 3-Ureidopropionate (R02269, EC 3.5.2.2). Catalysed by dihydropyrimidinase: RLEG12_26465.
3) 3-Ureidopropionate <=> beta-Alanine. 3-Ureidopropionate + H2O <=> beta-Alanine + CO2 + Ammonia (R00905, EC 3.5.1.6). Catalysed by beta-ureidopropionase / N-carbamoyl-L-amino-acid hydrolase: RLEG12_14475, RLEG12_26455, RLEG12_33200.
4) New starting compound: Thymine => (R)-5,6-Dihydrothymine. (R)-5,6-Dihydrothymine + NAD+ <=> Thymine + NADH + H+ (R11026, EC 1.3.1.1). Catalysed by dihydropyrimidine dehydrogenase (NAD+) subunit PreT: RLEG12_26400; dihydropyrimidine dehydrogenase (NAD+) subunit PreA: RLEG12_26405.
5) (R)-5,6-Dihydrothymine => (R)-3-Ureidoisobutyrate. (R)-5,6-Dihydrothymine + H2O <=> (R)-3-Ureidoisobutyrate (R03055, EC 3.5.2.2). Catalysed by dihydropyrimidinase: RLEG12_26465.
6) (R)-3-Ureidoisobutyrate => (R)-3-Amino-2-methylpropanoate. (R)-3-Ureidoisobutyrate + H2O <=> (R)-3-Amino-2-methylpropanoate + CO2 + Ammonia (R04666, EC 3.5.1.6). Catalysed by beta-ureidopropionase / N-carbamoyl-L-amino-acid hydrolase: RLEG12_14475, RLEG12_26455, RLEG12_33200.

Further reactions:
- Propanoyl-CoA <=> Propenoyl-CoA. Electron-transferring flavoprotein + Propanoyl-CoA <=> Reduced electron-transferring flavoprotein + Propenoyl-CoA (R04432, EC 1.3.8.1). Catalysed by butyryl-CoA dehydrogenase: RLEG12_05200.
- Propenoyl-CoA <=> 3-Hydroxypropionyl-CoA. 3-Hydroxypropionyl-CoA <=> Propenoyl-CoA + H2O (R03045, EC 4.2.1.17). Catalysed by enoyl-CoA hydratase: RLEG12_33230; 3-hydroxyacyl-CoA dehydrogenase / enoyl-CoA hydratase / 3-hydroxybutyryl-CoA epimerase: RLEG12_12405.
- 3-Oxopropanoate => Acetyl-CoA. 3-Oxopropanoate + CoA + NAD+ <=> Acetyl-CoA + CO2 + NADH + H+ (R00705, EC 1.2.1.18, 1.2.1.27). Catalysed by malonate-semialdehyde dehydrogenase (acetylating) / methylmalonate-semialdehyde dehydrogenase: RLEG12_13340.
- 3-Oxopropanoate => Acetyl-CoA. 3-Oxopropanoate + CoA + NADP+ <=> Acetyl-CoA + CO2 + NADPH + H+ (R00706, EC 1.2.1.18). Catalysed by malonate-semialdehyde dehydrogenase (acetylating) / methylmalonate-semialdehyde dehydrogenase: RLEG12_13340.
- 3-Oxopropanoate <=> beta-Alanine. L-Alanine + 3-Oxopropanoate <=> Pyruvate + beta-Alanine (R00907, EC 2.6.1.18). Catalysed by beta-alanine--pyruvate transaminase: RLEG12_10500, RLEG12_25380.
- beta-Alanine <=> 3-Oxopropanoate. beta-Alanine + 2-Oxoglutarate <=> 3-Oxopropanoate + L-Glutamate (R00908, EC 2.6.1.19). Catalysed by 4-aminobutyrate aminotransferase: RLEG12_31770; 4-aminobutyrate aminotransferase / (S)-3-amino-2-methylpropionate transaminase / 5-aminovalerate transaminase: RLEG12_08605.
- beta-Alanine => Pantothenate. ATP + (R)-Pantoate + beta-Alanine <=> AMP + Diphosphate + Pantothenate (R02473, EC 6.3.2.1). Catalysed by pantoate--beta-alanine ligase: RLEG12_06330.
- Malonyl-CoA => Acetyl-CoA. Malonyl-CoA <=> Acetyl-CoA + CO2 (R00233, EC 4.1.1.9). Catalysed by malonyl-CoA decarboxylase: RLEG12_04195.
- 3-Aminopropanal => beta-Alanine. 3-Aminopropanal + NAD+ + H2O <=> beta-Alanine + NADH + H+ (R00904, EC 1.2.1.3). Catalysed by aldehyde dehydrogenase (NAD+): RLEG12_05255, RLEG12_08565, RLEG12_09640, RLEG12_09805.
- 4-Aminobutyraldehyde => 4-Aminobutanoate. 4-Aminobutyraldehyde + NAD+ + H2O <=> 4-Aminobutanoate + NADH + H+ (R02549, EC 1.2.1.19, 1.2.1.3). Catalysed by aldehyde dehydrogenase (NAD+): RLEG12_05255, RLEG12_08565, RLEG12_09640, RLEG12_09805; aminobutyraldehyde dehydrogenase: RLEG12_28540.

Compounds on the reference map, across all species:
Acetyl-CoA; L-Aspartate; Malonyl-CoA; beta-Alanine; Propanoyl-CoA; Uracil; L-Histidine; 3-Oxopropanoate; Spermidine; 4-Aminobutanoate; Malonate; Carnosine; 5,6-Dihydrouracil; 4-Aminobutyraldehyde; Spermine; Propynoate; Pantothenate; Propenoyl-CoA; 1,3-Diaminopropane; 3-Hydroxypropanoate; N-Acetyl-beta-alanine; beta-Alanyl-N(pi)-methyl-L-histidine; beta-Alanyl-CoA; 3-Ureidopropionate; D-4'-Phosphopantothenate; Quinolinate; beta-Alanyl-L-arginine; beta-Alanyl-L-lysine; 3-Aminopropanal; 3-Hydroxypropionyl-CoA; beta-Nitropropanoate; 3-Aminopropiononitrile

Modules complete in this genome:
- Pyrimidine degradation, uracil => beta-alanine, thymine => 3-aminoisobutanoate (M00046)

Related pathways:
- Fatty acid biosynthesis; Pyrimidine metabolism; Alanine, aspartate and glutamate metabolism; Arginine and proline metabolism; Cyanoamino acid metabolism; Propanoate metabolism; Pantothenate and CoA biosynthesis
